A KEGG organism pathway
Organism: Meriones unguiculatus (Mongolian gerbil) (Eukaryotes > Animals > Mammals > Rodents)
Projected from a reference pathway through KEGG orthologs, so not all of it need apply to this organism.

[Reactions]
* Ammonia => Carbamoyl phosphate. 2 ATP + Ammonia + CO2 + H2O <=> 2 ADP + Orthophosphate + Carbamoyl phosphate (R00149, EC 6.3.4.16). Catalysed by carbamoyl-phosphate synthase (ammonia): Cps1 (110539643).
* Ammonia => L-Glutamine. ATP + L-Glutamate + Ammonia <=> ADP + Orthophosphate + L-Glutamine (R00253, EC 6.3.1.2). Catalysed by glutamine synthetase: Glul (110546187).
* L-Glutamate <=> Ammonia. L-Glutamate + NAD+ + H2O <=> 2-Oxoglutarate + Ammonia + NADH + H+ (R00243, EC 1.4.1.3). Catalysed by glutamate dehydrogenase (NAD(P)+): Glud1 (110548033).
* L-Glutamate <=> Ammonia. L-Glutamate + NADP+ + H2O <=> 2-Oxoglutarate + Ammonia + NADPH + H+ (R00248, EC 1.4.1.3). Catalysed by glutamate dehydrogenase (NAD(P)+): Glud1.
* CO2 => HCO3-. HCO3- + H+ <=> CO2 + H2O (R10092, EC 4.2.1.1). Catalysed by carbonic anhydrase: Ca5a (110545214), Ca12 (110549293), Ca8 (110553227), Ca6 (110555378), 110558439, Ca7 (110559753), Ca9 (110561878), Ca13 (110563239), 110563240, Ca5b (110565659), Ca3 (110565874); carbonic anhydrase 2: 110565873; carbonic anhydrase 4: Ca4 (110555256).

This pathway is Nitrogen metabolism - Meriones unguiculatus (Mongolian gerbil).
KEGG pathway mun00910
Class: Metabolism > Energy metabolism
